A KEGG organism pathway
Organism: Daphnia pulicaria (Eukaryotes > Animals > other Arthropods > Crustaceans)
Genes are placed on KEGG's reference pathway by orthology. The organism may not use every step.

[Reaction sequence 1]
(1) Acyl-CoA + Acetyl-CoA => 3-Oxoacyl-CoA. Acyl-CoA + Acetyl-CoA <=> CoA + 3-Oxoacyl-CoA (R00391, EC 2.3.1.16). Catalysed by acetyl-CoA acyltransferase 2: yip2 (124341736); acetyl-CoA acyltransferase: Mtpbeta (124314107).
(2) 3-Oxoacyl-CoA <=> (3S)-3-Hydroxyacyl-CoA. (3S)-3-Hydroxyacyl-CoA + NAD+ <=> 3-Oxoacyl-CoA + NADH + H+ (R01778, EC 1.1.1.211, 1.1.1.35). Catalysed by 3-hydroxyacyl-CoA dehydrogenase: 124336826; enoyl-CoA hydratase / long-chain 3-hydroxyacyl-CoA dehydrogenase: Mtpalpha (124338640).
(3) (3S)-3-Hydroxyacyl-CoA <=> trans-2,3-Dehydroacyl-CoA. (3S)-3-Hydroxyacyl-CoA <=> trans-2,3-Dehydroacyl-CoA + H2O (R02685, EC 4.2.1.17). Catalysed by enoyl-CoA hydratase: 124326408; enoyl-CoA hydratase / long-chain 3-hydroxyacyl-CoA dehydrogenase: Mtpalpha.
(4) trans-2,3-Dehydroacyl-CoA => Acyl-CoA. Acyl-CoA + NADP+ <=> trans-2,3-Dehydroacyl-CoA + NADPH + H+ (R07162, EC 1.3.1.38). Catalysed by mitochondrial enoyl-[acyl-carrier protein] reductase / trans-2-enoyl-CoA reductase: 124326300.
(5) From the substrate of step 1: Butanoyl-CoA + Acetyl-CoA => 3-Oxohexanoyl-CoA. Acetyl-CoA + Butanoyl-CoA <=> CoA + 3-Oxohexanoyl-CoA (R01177, EC 2.3.1.16). Catalysed by acetyl-CoA acyltransferase 2: yip2; acetyl-CoA acyltransferase: Mtpbeta.
(6) 3-Oxohexanoyl-CoA <=> (S)-Hydroxyhexanoyl-CoA. (S)-Hydroxyhexanoyl-CoA + NAD+ <=> 3-Oxohexanoyl-CoA + NADH + H+ (R04748, EC 1.1.1.211, 1.1.1.35). Catalysed by 3-hydroxyacyl-CoA dehydrogenase: 124336826; enoyl-CoA hydratase / long-chain 3-hydroxyacyl-CoA dehydrogenase: Mtpalpha.
(7) (S)-Hydroxyhexanoyl-CoA <=> trans-Hex-2-enoyl-CoA. (S)-Hydroxyhexanoyl-CoA <=> trans-Hex-2-enoyl-CoA + H2O (R04749, EC 4.2.1.17). Catalysed by enoyl-CoA hydratase: 124326408; enoyl-CoA hydratase / long-chain 3-hydroxyacyl-CoA dehydrogenase: Mtpalpha.
(8) trans-Hex-2-enoyl-CoA => Hexanoyl-CoA. trans-Hex-2-enoyl-CoA + NADPH + H+ <=> Hexanoyl-CoA + NADP+ (R06985, EC 1.3.1.38). Catalysed by mitochondrial enoyl-[acyl-carrier protein] reductase / trans-2-enoyl-CoA reductase: 124326300.
(9) Hexanoyl-CoA + Acetyl-CoA => 3-Oxooctanoyl-CoA. Hexanoyl-CoA + Acetyl-CoA <=> CoA + 3-Oxooctanoyl-CoA (R04747, EC 2.3.1.16). Catalysed by acetyl-CoA acyltransferase 2: yip2; acetyl-CoA acyltransferase: Mtpbeta.
(10) 3-Oxooctanoyl-CoA <=> (S)-3-Hydroxyoctanoyl-CoA. (S)-3-Hydroxyoctanoyl-CoA + NAD+ <=> 3-Oxooctanoyl-CoA + NADH + H+ (R04745, EC 1.1.1.211, 1.1.1.35). Catalysed by 3-hydroxyacyl-CoA dehydrogenase: 124336826; enoyl-CoA hydratase / long-chain 3-hydroxyacyl-CoA dehydrogenase: Mtpalpha.
(11) (S)-3-Hydroxyoctanoyl-CoA <=> trans-Oct-2-enoyl-CoA. (S)-3-Hydroxyoctanoyl-CoA <=> trans-Oct-2-enoyl-CoA + H2O (R04746, EC 4.2.1.17). Catalysed by enoyl-CoA hydratase: 124326408; enoyl-CoA hydratase / long-chain 3-hydroxyacyl-CoA dehydrogenase: Mtpalpha.
(12) trans-Oct-2-enoyl-CoA => Octanoyl-CoA. Octanoyl-CoA + NADP+ <=> trans-Oct-2-enoyl-CoA + NADPH + H+ (R03776, EC 1.3.1.38). Catalysed by mitochondrial enoyl-[acyl-carrier protein] reductase / trans-2-enoyl-CoA reductase: 124326300.
(13) Octanoyl-CoA + Acetyl-CoA => 3-Oxodecanoyl-CoA. Octanoyl-CoA + Acetyl-CoA <=> CoA + 3-Oxodecanoyl-CoA (R03778, EC 2.3.1.16). Catalysed by acetyl-CoA acyltransferase 2: yip2; acetyl-CoA acyltransferase: Mtpbeta.
(14) 3-Oxodecanoyl-CoA <=> (S)-Hydroxydecanoyl-CoA. (S)-Hydroxydecanoyl-CoA + NAD+ <=> 3-Oxodecanoyl-CoA + NADH + H+ (R04743, EC 1.1.1.211, 1.1.1.35). Catalysed by 3-hydroxyacyl-CoA dehydrogenase: 124336826; enoyl-CoA hydratase / long-chain 3-hydroxyacyl-CoA dehydrogenase: Mtpalpha.
(15) (S)-Hydroxydecanoyl-CoA <=> trans-Dec-2-enoyl-CoA. (S)-Hydroxydecanoyl-CoA <=> trans-Dec-2-enoyl-CoA + H2O (R04744, EC 4.2.1.17). Catalysed by enoyl-CoA hydratase: 124326408; enoyl-CoA hydratase / long-chain 3-hydroxyacyl-CoA dehydrogenase: Mtpalpha.
(16) trans-Dec-2-enoyl-CoA => Decanoyl-CoA. Decanoyl-CoA + NADP+ <=> trans-Dec-2-enoyl-CoA + NADPH + H+ (R04753, EC 1.3.1.38). Catalysed by mitochondrial enoyl-[acyl-carrier protein] reductase / trans-2-enoyl-CoA reductase: 124326300.
(17) Decanoyl-CoA + Acetyl-CoA => 3-Oxododecanoyl-CoA. Decanoyl-CoA + Acetyl-CoA <=> CoA + 3-Oxododecanoyl-CoA (R04742, EC 2.3.1.16). Catalysed by acetyl-CoA acyltransferase 2: yip2; acetyl-CoA acyltransferase: Mtpbeta.
(18) 3-Oxododecanoyl-CoA <=> (S)-3-Hydroxydodecanoyl-CoA. (S)-3-Hydroxydodecanoyl-CoA + NAD+ <=> 3-Oxododecanoyl-CoA + NADH + H+ (R04741, EC 1.1.1.211, 1.1.1.35). Catalysed by 3-hydroxyacyl-CoA dehydrogenase: 124336826; enoyl-CoA hydratase / long-chain 3-hydroxyacyl-CoA dehydrogenase: Mtpalpha.
(19) (S)-3-Hydroxydodecanoyl-CoA <=> 2-trans-Dodecenoyl-CoA. (S)-3-Hydroxydodecanoyl-CoA <=> 2-trans-Dodecenoyl-CoA + H2O (R04170, EC 4.2.1.17). Catalysed by enoyl-CoA hydratase: 124326408; enoyl-CoA hydratase / long-chain 3-hydroxyacyl-CoA dehydrogenase: Mtpalpha.
(20) 2-trans-Dodecenoyl-CoA => Lauroyl-CoA. Lauroyl-CoA + NADP+ <=> 2-trans-Dodecenoyl-CoA + NADPH + H+ (R03856, EC 1.3.1.38). Catalysed by mitochondrial enoyl-[acyl-carrier protein] reductase / trans-2-enoyl-CoA reductase: 124326300.
(21) Lauroyl-CoA + Acetyl-CoA => 3-Oxotetradecanoyl-CoA. Lauroyl-CoA + Acetyl-CoA <=> CoA + 3-Oxotetradecanoyl-CoA (R03858, EC 2.3.1.16). Catalysed by acetyl-CoA acyltransferase 2: yip2; acetyl-CoA acyltransferase: Mtpbeta.
(22) 3-Oxotetradecanoyl-CoA <=> (S)-3-Hydroxytetradecanoyl-CoA. (S)-3-Hydroxytetradecanoyl-CoA + NAD+ <=> 3-Oxotetradecanoyl-CoA + NADH (R04739, EC 1.1.1.211, 1.1.1.35). Catalysed by 3-hydroxyacyl-CoA dehydrogenase: 124336826; enoyl-CoA hydratase / long-chain 3-hydroxyacyl-CoA dehydrogenase: Mtpalpha.
(23) (S)-3-Hydroxytetradecanoyl-CoA <=> trans-Tetradec-2-enoyl-CoA. (S)-3-Hydroxytetradecanoyl-CoA <=> trans-Tetradec-2-enoyl-CoA + H2O (R04740, EC 4.2.1.17). Catalysed by enoyl-CoA hydratase: 124326408; enoyl-CoA hydratase / long-chain 3-hydroxyacyl-CoA dehydrogenase: Mtpalpha.
(24) trans-Tetradec-2-enoyl-CoA => Tetradecanoyl-CoA. Tetradecanoyl-CoA + NADP+ <=> trans-Tetradec-2-enoyl-CoA + NADPH + H+ (R03989, EC 1.3.1.38). Catalysed by mitochondrial enoyl-[acyl-carrier protein] reductase / trans-2-enoyl-CoA reductase: 124326300.
(25) Tetradecanoyl-CoA + Acetyl-CoA => 3-Oxopalmitoyl-CoA. Tetradecanoyl-CoA + Acetyl-CoA <=> CoA + 3-Oxopalmitoyl-CoA (R03991, EC 2.3.1.16). Catalysed by acetyl-CoA acyltransferase 2: yip2; acetyl-CoA acyltransferase: Mtpbeta.
(26) 3-Oxopalmitoyl-CoA <=> (S)-3-Hydroxyhexadecanoyl-CoA. (S)-3-Hydroxyhexadecanoyl-CoA + NAD+ <=> 3-Oxopalmitoyl-CoA + NADH + H+ (R04737, EC 1.1.1.211, 1.1.1.35). Catalysed by 3-hydroxyacyl-CoA dehydrogenase: 124336826; enoyl-CoA hydratase / long-chain 3-hydroxyacyl-CoA dehydrogenase: Mtpalpha.
(27) (S)-3-Hydroxyhexadecanoyl-CoA <=> trans-Hexadec-2-enoyl-CoA. (S)-3-Hydroxyhexadecanoyl-CoA <=> trans-Hexadec-2-enoyl-CoA + H2O (R04738, EC 4.2.1.17). Catalysed by enoyl-CoA hydratase: 124326408; enoyl-CoA hydratase / long-chain 3-hydroxyacyl-CoA dehydrogenase: Mtpalpha.
(28) trans-Hexadec-2-enoyl-CoA => Palmitoyl-CoA. Palmitoyl-CoA + NADP+ <=> trans-Hexadec-2-enoyl-CoA + NADPH + H+ (R01278, EC 1.3.1.38). Catalysed by mitochondrial enoyl-[acyl-carrier protein] reductase / trans-2-enoyl-CoA reductase: 124326300.

[Further reactions]
* Palmitoyl-CoA => Hexadecanoic acid. Palmitoyl-CoA + H2O <=> CoA + Hexadecanoic acid (R01274, EC 3.1.2.22). Catalysed by palmitoyl-protein thioesterase: Ppt1 (124341236), Ppt2 (124343502).
* Malonyl-CoA + Very-long-chain acyl-CoA => Very-long-chain 3-oxoacyl-CoA. Very-long-chain acyl-CoA + Malonyl-CoA <=> Very-long-chain 3-oxoacyl-CoA + CO2 + CoA (R10825, EC 2.3.1.199). Catalysed by elongation of very long chain fatty acids protein 6: 124342043, 124350642; elongation of very long chain fatty acids protein 4: 124313931, 124341254, 124315513, 124336405; elongation of very long chain fatty acids protein 7: 124341245, 124341250, 124341253, 124341256, 124341259.
* Very-long-chain 3-oxoacyl-CoA => Very-long-chain (3R)-3-hydroxyacyl-CoA. Very-long-chain (3R)-3-hydroxyacyl-CoA + NADP+ <=> Very-long-chain 3-oxoacyl-CoA + NADPH + H+ (R10826, EC 1.1.1.330). Catalysed by 17beta-estradiol 17-dehydrogenase / very-long-chain 3-oxoacyl-CoA reductase: 124313117, 124320595, 124320697, 124320827, 124329018, 124330255, 124320627, 124329011.
* Very-long-chain (3R)-3-hydroxyacyl-CoA => Very-long-chain trans-2,3-dehydroacyl-CoA. Very-long-chain (3R)-3-hydroxyacyl-CoA <=> Very-long-chain trans-2,3-dehydroacyl-CoA + H2O (R10827, EC 4.2.1.134). Catalysed by very-long-chain (3R)-3-hydroxyacyl-CoA dehydratase: 124350954, Hacd2 (124338600).
* Very-long-chain trans-2,3-dehydroacyl-CoA => Long-chain acyl-CoA. Very-long-chain acyl-CoA + NADP+ <=> Very-long-chain trans-2,3-dehydroacyl-CoA + NADPH + H+ (R10828, EC 1.3.1.93). Catalysed by very-long-chain enoyl-CoA reductase: Sc2 (124314574).

The pathway described above: Fatty acid elongation - Daphnia pulicaria
KEGG pathway dpz00062
Class: Metabolism > Lipid metabolism

[Modules complete in this genome]
* Fatty acid elongation in endoplasmic reticulum (M00415)
* Fatty acid elongation in mitochondria (M00085)
